L-tyrosine biosynthesis in Pluralibacter gergoviae

Class: Amino-acid biosynthesis. Proteins placed by automatic annotation (unreviewed entries).

Sub-pathway: (4-hydroxyphenyl)pyruvate from prephenate (NAD(+) route)
Step 1 of 1: prephenate dehydrogenase (EC 1.3.1.12); chorismate mutase (EC 5.4.99.5). Genes: tyrA (ABW06_23610, A0A089PKC5)
  prephenate + NAD(+) = 3-(4-hydroxyphenyl)pyruvate + CO2 + NADH [RHEA:13869]
  chorismate = prephenate [RHEA:13897]
